Riboflavin biosynthesis in Serendipita vermifera MAFF 305830

Class: Cofactor biosynthesis. Proteins placed by automatic annotation (unreviewed entries).

Sub-pathway: 2-hydroxy-3-oxobutyl phosphate from D-ribulose 5-phosphate
Step 1 of 1: 3,4-dihydroxy-2-butanone-4-phosphate synthase (EC 4.1.99.12). Genes: M408DRAFT_92666 (A0A0C3BBP8)
  D-ribulose 5-phosphate = (2S)-2-hydroxy-3-oxobutyl phosphate + formate + H(+) [RHEA:18457]

Sub-pathway: riboflavin from 2-hydroxy-3-oxobutyl phosphate and 5-amino-6-(D-ribitylamino)uracil
Step 1 of 2: 6,7-dimethyl-8-ribityllumazine synthase (EC 2.5.1.78). Genes: M408DRAFT_332219 (A0A0C2X2R3)
  (2S)-2-hydroxy-3-oxobutyl phosphate + 5-amino-6-(D-ribitylamino)uracil = 6,7-dimethyl-8-(1-D-ribityl)lumazine + phosphate + 2 H2O + H(+) [RHEA:26152]
